Organism: Rattus norvegicus (translated from human by orthology)

Regulation collected from pathway and interaction resources:
- A6HC66 regulates transcription of [this gene product] [HTRIdb; PMID 19828020]

Target: Npw
Identifier: Q8K1M5
Protein name: Neuropeptide W